A KEGG organism pathway
Organism: Vibrio cholerae O1 O395 (Prokaryotes > Bacteria > other Gammaproteobacteria > Vibrio)
Derived from the reference map by orthology, which does not show that the pathway is active here.

Reaction sequence 1
1. Phosphoenolpyruvate + D-Erythrose 4-phosphate => 2-Dehydro-3-deoxy-D-arabino-heptonate 7-phosphate. Phosphoenolpyruvate + D-Erythrose 4-phosphate + H2O <=> 2-Dehydro-3-deoxy-D-arabino-heptonate 7-phosphate + Orthophosphate (R01826, EC 2.5.1.54). Catalysed by 3-deoxy-7-phosphoheptulonate synthase: aroH (VC0395_A1114), aroF (VC0395_A0226), aroG (VC0395_0205).
2. 2-Dehydro-3-deoxy-D-arabino-heptonate 7-phosphate => 3-Dehydroquinate. 2-Dehydro-3-deoxy-D-arabino-heptonate 7-phosphate <=> 3-Dehydroquinate + Orthophosphate (R03083, EC 4.2.3.4). Catalysed by 3-dehydroquinate synthase: aroB (VC0395_A2205).
3. 3-Dehydroquinate <=> 3-Dehydroshikimate. 3-Dehydroquinate <=> 3-Dehydroshikimate + H2O (R03084, EC 4.2.1.10). Catalysed by 3-dehydroquinate dehydratase II: aroQ (VC0395_A2690).
4. 3-Dehydroshikimate <=> Shikimate. Shikimate + NADP+ <=> 3-Dehydroshikimate + NADPH + H+ (R02413, EC 1.1.1.25). Catalysed by shikimate dehydrogenase: aroE (VC0395_A2464).
5. Shikimate => Shikimate 3-phosphate. ATP + Shikimate <=> ADP + Shikimate 3-phosphate (R02412, EC 2.7.1.71). Catalysed by shikimate kinase: aroK (VC0395_A2206).
6. Shikimate 3-phosphate <=> 5-O-(1-Carboxyvinyl)-3-phosphoshikimate. Phosphoenolpyruvate + Shikimate 3-phosphate <=> Orthophosphate + 5-O-(1-Carboxyvinyl)-3-phosphoshikimate (R03460, EC 2.5.1.19). Catalysed by 3-phosphoshikimate 1-carboxyvinyltransferase: aroA (VC0395_A1334).
7. 5-O-(1-Carboxyvinyl)-3-phosphoshikimate => Chorismate. 5-O-(1-Carboxyvinyl)-3-phosphoshikimate <=> Chorismate + Orthophosphate (R01714, EC 4.2.3.5). Catalysed by chorismate synthase: aroC (VC0395_A1699).

Reaction sequence 2
1. Chorismate => Anthranilate. Chorismate + Ammonia <=> Anthranilate + Pyruvate + H2O (R00985, EC 4.1.3.27). Catalysed by anthranilate synthase component I: trpE (VC0395_A0796); anthranilate synthase component II: trpG (VC0395_A0795). Alternatively: Chorismate + L-Glutamine <=> Anthranilate + Pyruvate + L-Glutamate (R00986, EC 4.1.3.27). Catalysed by anthranilate synthase component I: trpE; anthranilate synthase component II: trpG.
2. Anthranilate <=> N-(5-Phospho-D-ribosyl)anthranilate. N-(5-Phospho-D-ribosyl)anthranilate + Diphosphate <=> Anthranilate + 5-Phospho-alpha-D-ribose 1-diphosphate (R01073, EC 2.4.2.18). Catalysed by anthranilate phosphoribosyltransferase: trpD (VC0395_A0794).
3. N-(5-Phospho-D-ribosyl)anthranilate <=> 1-(2-Carboxyphenylamino)-1-deoxy-D-ribulose 5-phosphate (R03509, EC 5.3.1.24). Catalysed by indole-3-glycerol phosphate synthase / phosphoribosylanthranilate isomerase: trpC_F (VC0395_A0793).
4. 1-(2-Carboxyphenylamino)-1-deoxy-D-ribulose 5-phosphate <=> Indoleglycerol phosphate. 1-(2-Carboxyphenylamino)-1-deoxy-D-ribulose 5-phosphate <=> Indoleglycerol phosphate + CO2 + H2O (R03508, EC 4.1.1.48). Catalysed by indole-3-glycerol phosphate synthase / phosphoribosylanthranilate isomerase: trpC_F.
5. Indoleglycerol phosphate <=> L-Tryptophan. L-Serine + Indoleglycerol phosphate <=> L-Tryptophan + D-Glyceraldehyde 3-phosphate + H2O (R02722, EC 4.2.1.20). Catalysed by tryptophan synthase alpha chain: trpA (VC0395_A0791); tryptophan synthase beta chain: trpB (VC0395_A0792).

Reaction sequence 3
1. Chorismate <=> Prephenate (R01715, EC 5.4.99.5). Catalysed by chorismate mutase / prephenate dehydratase: pheA (VC0395_A0235); chorismate mutase / prephenate dehydrogenase: tyrA (VC0395_A0227).
2. Prephenate => Phenylpyruvate. Prephenate <=> Phenylpyruvate + H2O + CO2 (R01373, EC 4.2.1.51). Catalysed by chorismate mutase / prephenate dehydratase: pheA.
3. Phenylpyruvate <=> L-Phenylalanine. L-Phenylalanine + 2-Oxoglutarate <=> Phenylpyruvate + L-Glutamate (R00694, EC 2.6.1.1, 2.6.1.57, 2.6.1.9). Catalysed by aspartate aminotransferase: VC0395_0447; histidinol-phosphate aminotransferase: hisC (VC0395_A0704); aromatic-amino-acid transaminase: aspC (VC0395_A0911).

Reaction sequence 4
1. Chorismate <=> Prephenate. Reaction R01715 (pheA, tyrA), as in step 1 of reaction sequence 3.
2. Prephenate <=> 3-(4-Hydroxyphenyl)pyruvate. Prephenate + NAD+ <=> 3-(4-Hydroxyphenyl)pyruvate + CO2 + NADH + H+ (R01728, EC 1.3.1.12). Catalysed by chorismate mutase / prephenate dehydrogenase: tyrA.
3. 3-(4-Hydroxyphenyl)pyruvate <=> L-Tyrosine. L-Tyrosine + 2-Oxoglutarate <=> 3-(4-Hydroxyphenyl)pyruvate + L-Glutamate (R00734, EC 2.6.1.1, 2.6.1.57, 2.6.1.9). Catalysed by aspartate aminotransferase: VC0395_0447; histidinol-phosphate aminotransferase: hisC; aromatic-amino-acid transaminase: aspC.

Further reactions
* Prephenate => L-Arogenate. Oxaloacetate + L-Arogenate <=> L-Aspartate + Prephenate (R01731, EC 2.6.1.57). Catalysed by aromatic-amino-acid transaminase: aspC.
* L-Arogenate => L-Phenylalanine. L-Arogenate <=> L-Phenylalanine + H2O + CO2 (R00691, EC 4.2.1.51). Catalysed by chorismate mutase / prephenate dehydratase: pheA.
* Indoleglycerol phosphate <=> Indole. Indoleglycerol phosphate <=> Indole + D-Glyceraldehyde 3-phosphate (R02340, EC 4.2.1.20). Catalysed by tryptophan synthase alpha chain: trpA; tryptophan synthase beta chain: trpB.
* Indole => L-Tryptophan. L-Serine + Indole <=> L-Tryptophan + H2O (R00674, EC 4.2.1.20). Catalysed by tryptophan synthase alpha chain: trpA; tryptophan synthase beta chain: trpB.
* L-Phenylalanine => L-Tyrosine. Tetrahydrobiopterin + L-Phenylalanine + Oxygen <=> Dihydrobiopterin + L-Tyrosine + H2O (R01795, EC 1.14.16.1). Catalysed by phenylalanine-4-hydroxylase: phhA (VC0395_0407).

The pathway described above: Phenylalanine, tyrosine and tryptophan biosynthesis - Vibrio cholerae O1 O395
KEGG pathway vco00400
Class: Metabolism > Amino acid metabolism

Modules complete in this genome
* Shikimate pathway, phosphoenolpyruvate + erythrose-4P => chorismate (M00022)
* Tryptophan biosynthesis, chorismate => tryptophan (M00023)
* Phenylalanine biosynthesis, chorismate => phenylpyruvate => phenylalanine (M00024)
* Tyrosine biosynthesis, chorismate => HPP => tyrosine (M00025)
